Coenzyme metabolism > chlorophyll metabolism > chlorophyll biosynthesis > de novo phytyl-diphosphate biosynthesis
Lotus japonicus, MapMan bin assignment (PLAZA 5.0)

Identifier: 7.13.1.8
Parent bin: Coenzyme metabolism > chlorophyll metabolism > chlorophyll biosynthesis
Child terms with annotated genes: Coenzyme metabolism > chlorophyll metabolism > chlorophyll biosynthesis > de novo phytyl-diphosphate biosynthesis > geranylgeranyl reductase (CHLP) (2)

Coenzyme metabolism > chlorophyll metabolism > chlorophyll biosynthesis > de novo phytyl-diphosphate biosynthesis > geranylgeranyl reductase (CHLP) (2):
- Lj4g0013280
- LjContig00564g0027051
